Pathway: Rap1 signaling pathway - Dasypus novemcinctus (nine-banded armadillo)
KEGG pathway dnm04015
Organism: Dasypus novemcinctus (nine-banded armadillo) (Eukaryotes > Animals > Mammals > other Eutheria)
Derived from the reference map by orthology, which does not show that the pathway is active here.
Class: Environmental Information Processing > Signal transduction

Rap1 is a small GTPase that controls diverse processes, such as cell adhesion, cell-cell junction formation and cell polarity. Like all G proteins, Rap1 cycles between an inactive GDP-bound and an active GTP-bound conformation. A variety of extracellular signals control this cycle through the regulation of several unique guanine nucleotide exchange factors (GEFs) and GTPase activating proteins (GAPs). Rap1 plays a dominant role in the control of cell-cell and cell-matrix interactions by regulating the function of integrins and other adhesion molecules in various cell types. Rap1 also regulates MAP kinase (MAPK) activity in a manner highly dependent on the context of cell types.

Interactions and regulation (reference wiring, genes placed by orthology):
- DRD2/CNR1 activates GNAI2 group (GNAI2, GNAI3, GNAI1, GNAO1).
- Calcium cation binds CALML4 group (CALML4, CALM2, CALM1, CALM3, 101430299 [CALM], 101437415 [CALM], 105744587 [CALM]).
- CALML4 group activates ADCY1 group (ADCY1, ADCY3, ADCY4, ADCY5, ADCY6, ADCY7, ADCY8, ADCY9).
- ADCY1 group activates 3',5'-Cyclic AMP.
- 3',5'-Cyclic AMP activates RAPGEF3/RAPGEF4.
- RAPGEF3/RAPGEF4 activates RAP1A group (RAP1A, RAP1B, 101412472 [RAP1A], 101431477 [RAP1B]).
- MRAS inhibits RAPGEF5.
- RAPGEF5 activates RAP1A group.
- GDP binds RAP1A group.
- DOCK4 activates RAP1A group.
- RAP1GAP activates RAP1A group.
- RAP1A group activates APBB1IP, ARAP3, the complex of SRC + FARP2, the complex of VAV1/VAV3/VAV2 + TIAM1, AFDN, KRIT1, RGS14, RASSF5, PRKD1/PRKD3/PRKD2, BRAF, MAP2K6, PIK3CB group (PIK3CB, PIK3CD, PIK3CA, PIK3R3, PIK3R2, PIK3R1) and PLCE1.
- RAP1A group inhibits ID1 and RALGDS group (RALGDS, 101411563 [RALGDS], 101411689 [RALGDS], 101413433 [RALGDS], 101413494 [RALGDS], 101414344 [RALGDS], 101416511 [RALGDS], 101418699 [RALGDS], 101419028 [RALGDS], 101419675 [RALGDS], 101419801 [RALGDS], 101419900 [RALGDS], 101420394 [RALGDS], 101421543 [RALGDS], 101421938 [RALGDS], 101423539 [RALGDS], 101424175 [RALGDS], 101424964 [RALGDS], 101425018 [RALGDS], 101425147 [RALGDS], 101425228 [RALGDS], 101428037 [RALGDS], 101429523 [RALGDS], 101430859 [RALGDS], 101432719 [RALGDS], 101432932 [RALGDS], 101433374 [RALGDS], 101435973 [RALGDS], 101437183 [RALGDS], 101439197 [RALGDS], 101440090 [RALGDS], 101441865 [RALGDS], 101443536 [RALGDS], 101443821 [RALGDS], 101444389 [RALGDS], 101445955 [RALGDS], 101447303 [RALGDS], 105745277 [RALGDS]).
- RALGDS group activates RALA/RALB and RAC1/RAC2/RAC3.
- ID1 inhibits THBS1.
- ARAP3 activates RHOA/101443396 [RHOA].
- RHOA/101443396 [RHOA] activates ACTG1 group (ACTG1, 101411761 [ACTB_G1], 101428967 [ACTB_G1], 101440550 [ACTB_G1], 101442163 [ACTB_G1]).
- APBB1IP activates TLN1/TLN2, PFN2 group (PFN2, PFN3, PFN1, PFN4, 101411780 [PFN]) and VASP/ENAH/EVL.
- TLN1/TLN2 activates ITGA2B/ITGB3.
- VASP/ENAH/EVL activates ACTG1 group.
- PFN2 group activates ACTG1 group.
- The complex of SRC + FARP2 activates CDC42.
- CDC42 activates ACTG1 group and the complex of PRKCZ/PRKCI + PARD6B/PARD6G/PARD6A + PARD3.
- RASSF5 activates ITGAL group (ITGAL, ITGAM, ITGB2, ITGB1).
- RGS14 activates ITGAL group.
- KRIT1 activates CTNNB1.
- CTNNB1 activates CDH1.
- AFDN activates CTNND1.
- AFDN inhibits SIPA1.
- SIPA1 activates RAP1A group.
- CTNND1 activates CDH1.
- The complex of VAV1/VAV3/VAV2 + TIAM1 activates RAC1/RAC2/RAC3.
- RAC1/RAC2/RAC3 activates the complex of PRKCZ/PRKCI + PARD6B/PARD6G/PARD6A + PARD3.
- PIK3CB group activates AKT2/AKT3/AKT1.
- MAP2K6 activates MAPK12 group (MAPK12, MAPK11, MAPK14, MAPK13).
- BRAF activates MAP2K1/MAP2K2.
- MAP2K1/MAP2K2 activates MAPK1/MAPK3 by phosphorylation.
- PRKD1/PRKD3/PRKD2 activates ITGAL group.
- F2R group (F2R, F2RL3, P2RY1, FPR1, LPAR1, LPAR2, LPAR3, LPAR5, ADORA2A, ADORA2B) activates 101428152 [GNAS] and GNA11/101411610 [GNAQ].
- GNA11/101411610 [GNAQ] activates PLCB3 group (PLCB3, PLCB4, PLCB1, PLCB2).
- PLCB3 group activates Diacylglycerol and Calcium cation.
- Calcium cation activates RASGRP2.
- RASGRP2 activates RAP1A group.
- Diacylglycerol activates RASGRP3.
- RASGRP3 activates RAP1A group.
- 101428152 [GNAS] activates ADCY1 group.
- SIPA1L1 activates RAP1A group.
- SIPA1L2 activates RAP1A group.
- EGF group (EGF, FGF1, FGF2, FGF9, FGF4, FGF3, FGF8, FGF16, FGF18, FGF5, FGF7, FGF17, FGF10, FGF6, FGF20, FGF19, FGF21, FGF23, NGF, IGF1, PDGFA, PDGFB, PDGFD, PDGFC, CSF1, KITLG, VEGFA, PGF, VEGFC, VEGFD, HGF, ANGPT1, ANGPT2, ANGPT4, EFNA4, EFNA3, EFNA1, EFNA5) activates EGFR group (EGFR, FGFR1, FGFR2, FGFR3, FGFR4, NGFR, INSR, IGF1R, PDGFRA, PDGFRB, CSF1R, KIT, FLT1, FLT4, KDR, MET, TEK, EPHA2).
- EGFR group activates PLCB3 group and CRK/CRKL.
- CRK/CRKL activates RAPGEF1.
- RAPGEF1 activates RAP1A group.
- CDH1 activates RAPGEF1.
- BCAR1 activates CRK/CRKL.
- CTNNB1 activates MAGI1/MAGI3.
- MAGI1/MAGI3 activates RAPGEF2/RAPGEF6.
- RAPGEF2/RAPGEF6 activates RAP1A group.
- LAT activates the complex of LCP2 + FYB1 + SKAP1.
- PLCG1 activates Diacylglycerol and Calcium cation.
- Diacylglycerol activates PRKCA/PRKCB/PRKCG.
- PRKCA/PRKCB/PRKCG activates PRKD1/PRKD3/PRKD2.
- PRKD1/PRKD3/PRKD2 activates RAP1A group.
- The complex of LCP2 + SKAP1 activates RAP1A group.
- GTP binds RAP1A group.
- HRAS group (HRAS, KRAS, NRAS, RRAS, 101414240 [NRAS]) activates BRAF, RAF1 and PLCE1.
- HRAS group binds GTP.
- RAF1 activates MAP2K1/MAP2K2.

Genes:
- PIK3CB (101426945): phosphatidylinositol 4,5-bisphosphate 3-kinase catalytic subunit beta isoform [K00922; EC 2.7.1.153]
- PIK3CD (101443761): phosphatidylinositol 4,5-bisphosphate 3-kinase catalytic subunit delta isoform isoform X1 [K00922; EC 2.7.1.153]
- PIK3CA (101444276): phosphatidylinositol 4,5-bisphosphate 3-kinase catalytic subunit alpha isoform [K00922; EC 2.7.1.153]
- PLCG1 (101411498): 1-phosphatidylinositol 4,5-bisphosphate phosphodiesterase gamma-1 [K01116; EC 3.1.4.11]
- CTNNB1 (101418767): catenin beta-1 [K02105]
- CALML4 (101412843): calmodulin-like protein 4 isoform X2 [K02183]
- CALM2 (101416595): calmodulin-2 [K02183]
- CALM1 (101417995): calmodulin-1 [K02183]
- CALM3 (101426965): calmodulin-3 [K02183]
- 101430299: calmodulin-like [K02183]
- 101437415: calmodulin-like protein 3 [K02183]
- 105744587: calmodulin-like [K02183]
- NGF (101442636): beta-nerve growth factor [K02582]
- NGFR (101427698): tumor necrosis factor receptor superfamily member 16 [K02583]
- PIK3R3 (101423744): phosphatidylinositol 3-kinase regulatory subunit gamma [K02649]
- PIK3R2 (101433347): phosphatidylinositol 3-kinase regulatory subunit beta [K02649]
- PIK3R1 (101435351): phosphatidylinositol 3-kinase regulatory subunit alpha isoform X1 [K02649]
- PRKCA (101447838): protein kinase C alpha type isoform X1 [K02677; EC 2.7.11.13]
- HRAS (101419480): GTPase HRas isoform X1 [K02833]
- F2R (101431151): proteinase-activated receptor 1 [K03914]
- DRD2 (101430977): D(2) dopamine receptor isoform X1 [K04145]
- FPR1 (101439673): formyl peptide receptor 1 [K04172]
- F2RL3 (101429506): LOW QUALITY PROTEIN: proteinase-activated receptor 4 [K04236]
- PARD3 (101422709): partitioning defective 3 homolog isoform X1 [K04237]
- ADORA2A (101430150): adenosine receptor A2a [K04266]
- ADORA2B (101440009): adenosine receptor A2b [K04267]
- P2RY1 (101429799): P2Y purinoceptor 1 [K04270]
- CNR1 (101440828): cannabinoid receptor 1 [K04277]
- LPAR1 (101420804): lysophosphatidic acid receptor 1 isoform X1 [K04289]
- LPAR2 (101429047): lysophosphatidic acid receptor 2 [K04291]
- LPAR3 (101437562): lysophosphatidic acid receptor 3 [K04294]
- RAPGEF4 (101440135): rap guanine nucleotide exchange factor 4 isoform X1 [K04351]
- 101412472: Ras-related protein Rap-1A [K04353]
- RAP1A (101431654): ras-related protein Rap-1A [K04353]
- EGF (101418748): pro-epidermal growth factor isoform X1 [K04357]
- FGF9 (101415616): fibroblast growth factor 9 [K04358]
- FGF4 (101421519): fibroblast growth factor 4 [K04358]
- FGF3 (101421964): fibroblast growth factor 3 [K04358]
- FGF8 (101422310): fibroblast growth factor 8 isoform X1 [K04358]
- FGF16 (101428775): fibroblast growth factor 16 [K04358]
- FGF18 (101429151): fibroblast growth factor 18 [K04358]
- FGF5 (101433683): fibroblast growth factor 5 [K04358]
- FGF7 (101436951): fibroblast growth factor 7 [K04358]
- FGF17 (101442177): fibroblast growth factor 17 isoform X1 [K04358]
- FGF10 (101443033): fibroblast growth factor 10 [K04358]
- FGF6 (101444714): fibroblast growth factor 6 [K04358]
- FGF20 (101447924): fibroblast growth factor 20 [K04358]
- PDGFA (101420455): platelet-derived growth factor subunit A [K04359]
- EGFR (105746538): epidermal growth factor receptor [K04361; EC 2.7.10.1]
- FGFR1 (101427669): fibroblast growth factor receptor 1 isoform X3 [K04362; EC 2.7.10.1]
- PDGFRA (101428297): LOW QUALITY PROTEIN: platelet-derived growth factor receptor alpha [K04363; EC 2.7.10.1]
- BRAF (101411989): LOW QUALITY PROTEIN: serine/threonine-protein kinase B-raf [K04365; EC 2.7.11.1]
- RAF1 (101421211): RAF proto-oncogene serine/threonine-protein kinase isoform X1 [K04366; EC 2.7.11.1]
- MAP2K1 (101435268): dual specificity mitogen-activated protein kinase kinase 1 isoform X1 [K04368; EC 2.7.12.2]
- MAP2K2 (101420546): mitogen-activated protein kinase kinase 2 [K04369; EC 2.7.12.2]
- MAPK1 (101430570): mitogen-activated protein kinase 1 [K04371; EC 2.7.11.24]
- MAPK3 (101435742): mitogen-activated protein kinase 3 [K04371; EC 2.7.11.24]
- RAC1 (101421086): LOW QUALITY PROTEIN: ras-related C3 botulinum toxin substrate 1 [K04392]
- CDC42 (101421534): cell division control protein 42 homolog isoform X1 [K04393]
- MAP2K6 (101431376): dual specificity mitogen-activated protein kinase kinase 6 [K04433; EC 2.7.12.2]
- CRK (101424990): adapter molecule crk isoform X1 [K04438]
- CRKL (101434926): crk-like protein isoform X1 [K04438]
- MAPK12 (101415496): mitogen-activated protein kinase 12 isoform X2 [K04441; EC 2.7.11.24]
- MAPK11 (101416217): mitogen-activated protein kinase 11 isoform X1 [K04441; EC 2.7.11.24]
- MAPK14 (101425795): mitogen-activated protein kinase 14 isoform X1 [K04441; EC 2.7.11.24]
- MAPK13 (101426841): mitogen-activated protein kinase 13 isoform X2 [K04441; EC 2.7.11.24]
- AKT2 (101419022): RAC-beta serine/threonine-protein kinase isoform X1 [K04456; EC 2.7.11.1]
- AKT3 (101428799): RAC-gamma serine/threonine-protein kinase isoform X1 [K04456; EC 2.7.11.1]
- AKT1 (101445813): RAC-alpha serine/threonine-protein kinase [K04456; EC 2.7.11.1]
- RHOA (101413434): transforming protein RhoA [K04513]
- 101443396: transforming protein RhoA-like isoform X1 [K04513]
- INSR (101431970): insulin receptor isoform X1 [K04527; EC 2.7.10.1]
- GNAO1 (101423121): guanine nucleotide-binding protein G(o) subunit alpha isoform X1 [K04534]
- GNAI2 (101426647): guanine nucleotide-binding protein G(i) subunit alpha-2 isoform X1 [K04630]
- GNAI3 (101441349): guanine nucleotide-binding protein G(k) subunit alpha [K04630]
- GNAI1 (101447951): guanine nucleotide-binding protein G(i) subunit alpha-1 isoform X2 [K04630]
- 101428152: guanine nucleotide-binding protein G(s) subunit alpha [K04632]
- 101411610: guanine nucleotide-binding protein G(q) subunit alpha [K04634]
- GNA11 (111765858): guanine nucleotide-binding protein G(q) subunit alpha [K04634]
- ID1 (101426734): LOW QUALITY PROTEIN: DNA-binding protein inhibitor ID-1 [K04680]
- IGF1R (101416767): insulin-like growth factor 1 receptor [K05087; EC 2.7.10.1]
- PDGFRB (101411552): platelet-derived growth factor receptor beta [K05089; EC 2.7.10.1]
- CSF1R (101446468): macrophage colony-stimulating factor 1 receptor [K05090; EC 2.7.10.1]
- KIT (101427287): mast/stem cell growth factor receptor Kit isoform X1 [K05091; EC 2.7.10.1]
- FGFR2 (101412269): fibroblast growth factor receptor 2 isoform X1 [K05093; EC 2.7.10.1]
- FGFR3 (101428113): fibroblast growth factor receptor 3 isoform X1 [K05094; EC 2.7.10.1]
- FGFR4 (101426561): fibroblast growth factor receptor 4 [K05095; EC 2.7.10.1]
- FLT1 (101433858): vascular endothelial growth factor receptor 1 [K05096; EC 2.7.10.1]
- FLT4 (101444399): FMS-like tyrosine kinase 4 [K05097; EC 2.7.10.1]
- KDR (101426854): vascular endothelial growth factor receptor 2 [K05098; EC 2.7.10.1]
- MET (101437323): hepatocyte growth factor receptor precursor [K05099; EC 2.7.10.1]
- EPHA2 (101417157): ephrin type-A receptor 2 [K05103; EC 2.7.10.1]
- TEK (101417906): angiopoietin-1 receptor isoform X1 [K05121; EC 2.7.10.1]
- GRIN2A (101413339): glutamate receptor ionotropic, NMDA 2A [K05209]
- GRIN2B (101435311): glutamate receptor ionotropic, NMDA 2B [K05210]
- VEGFA (101418722): vascular endothelial growth factor A [K05448]
- VEGFC (101420406): vascular endothelial growth factor C isoform X1 [K05449]
- VEGFD (101426900): vascular endothelial growth factor D isoform X1 [K05449]
- PDGFD (101415497): platelet-derived growth factor D isoform X1 [K05450]
- PDGFC (101443644): platelet-derived growth factor C isoform X1 [K05450]
- CSF1 (101433349): macrophage colony-stimulating factor 1 isoform X1 [K05453]
- IGF1 (101440893): insulin-like growth factor I isoform X1 [K05459]
- HGF (101445147): hepatocyte growth factor isoform X1 [K05460]
- KITLG (101413067): kit ligand isoform X1 [K05461]
- EFNA4 (101415186): ephrin-A4 isoform X1 [K05462]
- EFNA3 (101415609): ephrin-A3 isoform X1 [K05462]
- EFNA1 (101416042): ephrin-A1 [K05462]
- EFNA5 (101444493): ephrin-A5 isoform X1 [K05462]
- ANGPT1 (101447530): angiopoietin-1 isoform X1 [K05465]
- ANGPT2 (101434699): angiopoietin-2 isoform X1 [K05466]
- ANGPT4 (101414859): angiopoietin-4 [K05467]
- MAGI1 (101432996): membrane-associated guanylate kinase, WW and PDZ domain-containing protein 1 isoform X1 [K05631]
- CDH1 (101418309): cadherin-1 [K05689]
- CTNND1 (101442721): catenin delta-1 isoform X1 [K05690]
- 101411761: actin, clone 302-like [K05692]
- ACTG1 (101419023): actin, cytoplasmic 1 [K05692]
- 101428967: actin, cytoplasmic 1-like [K05692]
- 101440550: LOW QUALITY PROTEIN: actin, clone 302-like [K05692]
- 101442163: actin, clone 302-like [K05692]
- AFDN (101444408): afadin [K05702]
- SRC (101426457): proto-oncogene tyrosine-protein kinase Src [K05704; EC 2.7.10.2]
- ITGAL (101429504): integrin alpha-L [K05718]
- ITGB1 (101428656): integrin beta-1 [K05719]
- BCAR1 (101444214): breast cancer anti-estrogen resistance protein 1 isoform X1 [K05726]
- VAV1 (101416459): proto-oncogene vav isoform X1 [K05730]
- VAV3 (101429660): guanine nucleotide exchange factor VAV3 [K05730]
- VAV2 (101446965): guanine nucleotide exchange factor VAV2 isoform X1 [K05730]
- TIAM1 (101417075): T-lymphoma invasion and metastasis-inducing protein 1 isoform X1 [K05731]
- ENAH (101441186): enabled [K05746]
- 101411780: profilin-2-like [K05759]
- PFN2 (101429306): profilin-2 isoform X2 [K05759]
- PFN3 (101432103): profilin-3 [K05759]
- PFN1 (101436051): profilin-1 [K05759]
- PFN4 (111758723): profilin-4 [K05759]
- PLCB3 (101413654): 1-phosphatidylinositol 4,5-bisphosphate phosphodiesterase beta-3 isoform X2 [K05858; EC 3.1.4.11]
- PLCB4 (101419878): LOW QUALITY PROTEIN: 1-phosphatidylinositol 4,5-bisphosphate phosphodiesterase beta-4 [K05858; EC 3.1.4.11]
- PLCB1 (101420315): 1-phosphatidylinositol 4,5-bisphosphate phosphodiesterase beta-1 isoform X1 [K05858; EC 3.1.4.11]
- PLCB2 (101427179): 1-phosphatidylinositol 4,5-bisphosphate phosphodiesterase beta-2 isoform X2 [K05858; EC 3.1.4.11]
- PLCE1 (101438594): LOW QUALITY PROTEIN: 1-phosphatidylinositol 4,5-bisphosphate phosphodiesterase epsilon-1-like [K05860; EC 3.1.4.11]
- PRKCI (101447889): protein kinase C iota type [K06069; EC 2.7.11.13]
- PRKD1 (101414359): protein kinase D [K06070; EC 2.7.11.13]
- PRKD3 (101416032): protein kinase D [K06070; EC 2.7.11.13]
- PRKD2 (101417827): protein kinase D [K06070; EC 2.7.11.13]
- FARP2 (101440541): FERM, ARHGEF and pleckstrin domain-containing protein 2 isoform X1 [K06082]
- PARD6B (101441030): partitioning defective 6 homolog beta [K06093]
- PARD6G (101441656): partitioning defective 6 homolog gamma [K06093]
- PARD6A (101445775): partitioning defective 6 homolog alpha isoform X2 [K06093]
- MAGI3 (101432577): membrane-associated guanylate kinase-related [K06112]
- TLN1 (101412315): talin-1 [K06271]
- TLN2 (101436527): talin-2 isoform X2 [K06271]
- VASP (101443257): LOW QUALITY PROTEIN: vasodilator-stimulated phosphoprotein [K06274]
- RAPGEF1 (101429999): rap guanine nucleotide exchange factor 1 isoform X2 [K06277]
- ITGAM (101432429): integrin alpha-M [K06461]
- ITGB2 (101436037): LOW QUALITY PROTEIN: integrin beta-2 [K06464]
- ITGA2B (101446901): integrin alpha-IIb isoform X1 [K06476]
- ITGB3 (101436471): integrin beta-3 [K06493]
- LCP2 (101429344): lymphocyte cytosolic protein 2 isoform X2 [K07361]
- LAT (101417876): linker for activation of T-cells family member 1 [K07362]
- KRAS (101412233): GTPase KRas isoform X4 [K07827]
- 101414240: LOW QUALITY PROTEIN: GTPase NRas-like [K07828]
- NRAS (101430817): GTPase NRas [K07828]
- RRAS (101424874): ras-related protein R-Ras [K07829]
- MRAS (101430180): ras-related protein M-Ras [K07831]
- RALA (101439293): ras-related protein Ral-A [K07834]
- RALB (101420195): ras-related protein Ral-B isoform X1 [K07835]
- RAP1B (101421103): ras-related protein Rap-1b [K07836]
- 101431477: Ras-related protein Rap-1B [K07836]
- RAC2 (101443248): Ras-related C3 botulinum toxin substrate 2 [K07860]
- RAC3 (101414043): ras-related C3 botulinum toxin substrate 3 [K07861]
- SIPA1 (101417449): LOW QUALITY PROTEIN: signal-induced proliferation-associated protein 1 [K08013]
- RAPGEF3 (101417819): rap guanine nucleotide exchange factor 3 [K08014]
- RASSF5 (101414459): ras association domain-containing protein 5 [K08015]
- RAPGEF2 (101415624): rap guanine nucleotide exchange factor 2 [K08018]
- RAPGEF5 (101430239): Rap guanine nucleotide exchange factor 5 [K08019]
- RAPGEF6 (101435609): Rap guanine nucleotide exchange factor 6 [K08020]
- ADCY1 (101411559): adenylate cyclase type 1 [K08041; EC 4.6.1.1]
- ADCY3 (101411573): adenylate cyclase type 3 [K08043; EC 4.6.1.1]
- ADCY4 (101419332): adenylate cyclase type 4 [K08044; EC 4.6.1.1]
- ADCY5 (101417345): adenylate cyclase type 5 [K08045; EC 4.6.1.1]
- ADCY6 (101442950): adenylate cyclase type 6 [K08046; EC 4.6.1.1]
- ADCY7 (101427927): LOW QUALITY PROTEIN: adenylate cyclase type 7 [K08047; EC 4.6.1.1]
- ADCY8 (101422732): adenylate cyclase 8 [K08048; EC 4.6.1.1]
- ADCY9 (101442901): adenylate cyclase type 9 [K08049; EC 4.6.1.1]
- LPAR5 (101421734): lysophosphatidic acid receptor 5 [K08390]
- 101411563: ral guanine nucleotide dissociation stimulator [K08732]
- 101411689: ral guanine nucleotide dissociation stimulator [K08732]
- RALGDS (101412328): ral guanine nucleotide dissociation stimulator isoform X1 [K08732]
- 101413433: ral guanine nucleotide dissociation stimulator [K08732]
- 101413494: ral guanine nucleotide dissociation stimulator [K08732]
- 101414344: ral guanine nucleotide dissociation stimulator [K08732]
- 101416511: ral guanine nucleotide dissociation stimulator [K08732]
- 101418699: ral guanine nucleotide dissociation stimulator [K08732]
- 101419028: ral guanine nucleotide dissociation stimulator [K08732]
- 101419675: ral guanine nucleotide dissociation stimulator [K08732]
- 101419801: ral guanine nucleotide dissociation stimulator [K08732]
- 101419900: ral guanine nucleotide dissociation stimulator [K08732]
- 101420394: ral guanine nucleotide dissociation stimulator [K08732]
- 101421543: ral guanine nucleotide dissociation stimulator [K08732]
- 101421938: ral guanine nucleotide dissociation stimulator [K08732]
- 101423539: ral guanine nucleotide dissociation stimulator [K08732]
- 101424175: ral guanine nucleotide dissociation stimulator [K08732]
- 101424964: ral guanine nucleotide dissociation stimulator [K08732]
- 101425018: ral guanine nucleotide dissociation stimulator [K08732]
- 101425147: ral guanine nucleotide dissociation stimulator [K08732]
- 101425228: ral guanine nucleotide dissociation stimulator [K08732]
- 101428037: ral guanine nucleotide dissociation stimulator [K08732]
- 101429523: ral guanine nucleotide dissociation stimulator [K08732]
- 101430859: ral guanine nucleotide dissociation stimulator [K08732]
- 101432719: ral guanine nucleotide dissociation stimulator [K08732]
- 101432932: ral guanine nucleotide dissociation stimulator [K08732]
- 101433374: ral guanine nucleotide dissociation stimulator [K08732]
- 101435973: ral guanine nucleotide dissociation stimulator [K08732]
- 101437183: ral guanine nucleotide dissociation stimulator [K08732]
- 101439197: ral guanine nucleotide dissociation stimulator [K08732]
- 101440090: ral guanine nucleotide dissociation stimulator [K08732]
- 101441865: ral guanine nucleotide dissociation stimulator [K08732]
- 101443536: ral guanine nucleotide dissociation stimulator [K08732]
- 101443821: ral guanine nucleotide dissociation stimulator [K08732]
- 101444389: ral guanine nucleotide dissociation stimulator [K08732]
- 101445955: ral guanine nucleotide dissociation stimulator [K08732]
- 101447303: ral guanine nucleotide dissociation stimulator [K08732]
- 105745277: ral guanine nucleotide dissociation stimulator [K08732]
- RASGRP2 (101431978): RAS guanyl-releasing protein 2 [K12361]
- RASGRP3 (101430010): ras guanyl-releasing protein 3 isoform X1 [K12362]
- ARAP3 (101415638): arf-GAP with Rho-GAP domain, ANK repeat and PH domain-containing protein 3 isoform X2 [K12490]
- THBS1 (101424204): thrombospondin-1 [K16857]
- PGF (101426371): placenta growth factor isoform X2 [K16859]
- PDGFB (101414417): platelet-derived growth factor subunit B [K17386]
- DOCK4 (101439721): dedicator of cytokinesis protein 4 [K17697]
- FYB1 (101447475): FYN binding protein [K17698]
- SKAP1 (101435387): src kinase associated phosphoprotein 1 [K17699]
- RAP1GAP (101414462): RAP1 GTPase activating protein 1 [K17700]
- SIPA1L1 (101441827): signal-induced proliferation-associated 1 like protein 1 [K17701]
- SIPA1L2 (101432917): signal-induced proliferation-associated 1 like protein 2 [K17702]
- SIPA1L3 (101439979): signal-induced proliferation-associated 1 like protein 3 [K17703]
- APBB1IP (101435970): amyloid beta A4 precursor protein-binding family B member 1-interacting protein [K17704]
- KRIT1 (101423871): krev interaction trapped protein 1 isoform X1 [K17705]
- RGS14 (101437853): regulator of G-protein signaling 14 [K17706]
- FGF1 (101425751): fibroblast growth factor 1 isoform X1 [K18496]
- FGF2 (101423570): fibroblast growth factor 2 [K18497]
- PRKCZ (101428270): protein kinase C zeta type [K18952; EC 2.7.11.13]
- PRKCB (101421680): protein kinase C beta type isoform X1 [K19662; EC 2.7.11.13]
- PRKCG (101447351): protein kinase C gamma type isoform X1 [K19663; EC 2.7.11.13]
- FGF23 (101415110): fibroblast growth factor 23 [K22428]
- FGF21 (101422047): fibroblast growth factor 21 [K22429]
- FGF19 (101421083): fibroblast growth factor 19 [K22603]
- EVL (101424191): Ena/VASP-like protein [K23487]
